Pantothenate biosynthesis I

Organism: Oryza glumaepatula
Source: Plant Reactome R-OGU-1119496; GO: pantothenate biosynthetic process (GO:0015940)

Inferred computationally, by protein orthology, from the curated rice pathway; names of forms and residue numbers follow that pathway's proteins.

Parent pathway: Cofactor biosyntheses

Steps in order:

(1) Branched-chain amino acid aminotransferase
Equation: 2OG + L-Val → KIV + L-Glu
Compartment: cytosol
Catalysed by: branched-chain-amino-acid transaminase, branched-chain-amino-acid:2-oxoglutarate transaminase activity (EC 2.6.1.42)
Where:
  2OG = 2-oxoglutarate(2-)
  L-Val = L-valine zwitterion
  KIV = 3-methyl-2-oxobutanoate
  L-Glu = L-glutamate(1-)
  branched-chain-amino-acid transaminase = any of OGLUM04G21470, OGLUM03G00360
Follows, from another pathway: dihydroxy-acid dehydratase (in Valine biosynthesis)
Leads to: step 2

(2) 3-methyl-2-oxobutanoate hydroxymethyltransferase
Equation: 5,10-methylene-THF + KIV + H2O → 2-dehydropantoate + THF
Compartment: cytosol
Catalysed by: OGLUM01G09030, 3-methyl-2-oxobutanoate hydroxymethyltransferase activity (EC 2.1.2.11)
Where:
  5,10-methylene-THF = (6R)-5,10-methylenetetrahydrofolic acid
  2-dehydropantoate = 2-dehydropantoic acid
  THF = (6S)-5,6,7,8-tetrahydrofolate(2-)
Leads to: step 3

(3) 2-dehydropantoate 2-reductase
Equation: 2-dehydropantoate + NADPH + H+ → L-pantoate + NADP+
Compartment: cytosol
Catalysed by: OGLUM05G06030, 2-dehydropantoate 2-reductase activity (EC 1.1.1.169)
Where:
  L-pantoate = (R)-pantoate

Genes (4): OGLUM01G09030, OGLUM03G00360, OGLUM04G21470, OGLUM05G06030